# African trypanosomiasis - Leishmania enriettii
KEGG pathway lenr05143
Organism: Leishmania enriettii (Eukaryotes > Protists > Euglenozoa > Kinetoplasts)
Projected from a reference pathway through KEGG orthologs, so not all of it need apply to this organism.
Class: Human Diseases > Infectious disease: parasitic

[Genes]
- CUR178_07211 (94174370): oligopeptidase B [K01354; EC 3.4.21.83]
- CUR178_03912 (94171148): thimet oligopeptidase [K01392; EC 3.4.24.15]
- CUR178_02762 (94170022): leishmanolysin [K01404; EC 3.4.24.36]
- CUR178_05031 (94172236): inhibitor of cysteine peptidase [K14475]
